FMN biosynthesis in Pseudideonella sakaiensis

Class: Cofactor biosynthesis. Proteins placed by automatic annotation (unreviewed entries).

Sub-pathway: FMN from riboflavin (ATP route)
Step 1 of 1: riboflavin kinase (EC 2.7.1.26); FAD synthase (EC 2.7.7.2). Genes: ISF6_0087 (A0A0K8NT98)
  riboflavin + ATP = FMN + ADP + H(+) [RHEA:14357]
  FMN + ATP + H(+) = FAD + diphosphate [RHEA:17237]
